# Graft-versus-host disease - Oryx dammah (scimitar-horned oryx)
KEGG pathway oda05332
Organism: Oryx dammah (scimitar-horned oryx) (Eukaryotes > Animals > Mammals > Artiodactyla)
Projected from a reference pathway through KEGG orthologs, so not all of it need apply to this organism.
Class: Human Diseases > Immune disease

Graft-versus-host disease (GVHD) is a lethal complication of allogeneic hematopoietic stem cell transplantation (HSCT) where immunocompetent donor T cells attack the genetically disparate host cells. GVHD pathophysiology can be summerized in a three-step process. Step 1 involves the development of an inflammatory milieu resulting from damage in the host tissues induced by the preparative chemotherapy or radiotherapy regimen. Damaged tissues secrete inflammatory cytokines, including interleukin 1 (IL-1), and tumor necrosis factor (TNF-alpha ). During step 2, antigen-presenting cells (APCs) trigger the activation of donor-derived T cells, which induce further T-cell expansion, induce cytotoxic T lymphocytes (CTL) and natural killer (NK) cells responses and prime additional mononuclear phagocytes to produce TNF-alpha and IL-1. Also, nitric oxide (NO) is produced by activated macrophages, and it may contribute to the tissue damage seen during step 3. During step 3, the effector phase, activated CTL and NK cells mediate cytotoxicity against target host cells through Fas-Fas ligand interactions and perforin-granzyme B.

## Interactions and regulation (reference wiring, genes placed by orthology)
* Key: -> activation, -| inhibition, => induced expression, =| repressed expression, --- binding, -+- dissociation, ..> indirect effect, -/- lost interaction, ... state change.
* FASLG -> FAS
* CD80/CD86 -> CD28
* 120859564 [MHC1] group (120859564 [MHC1], 120860566 [MHC1], 120864527 [MHC1], 120870505 [MHC1], 120870511 [MHC1], 120870513 [MHC1]) -/- 120873026 [KIR3DL]

## Genes
* 120859906: granzyme B-like [K01353; EC 3.4.21.79]
* 120860133: mast cell protease 3-like [K01353; EC 3.4.21.79]
* 120860134: mast cell protease 3-like [K01353; EC 3.4.21.79]
* 120861046: mast cell protease 1A-like [K01353; EC 3.4.21.79]
* 120861047: LOW QUALITY PROTEIN: mast cell protease 1A-like [K01353; EC 3.4.21.79]
* 120875326: mast cell protease 1A-like [K01353; EC 3.4.21.79]
* TNF (120870534): tumor necrosis factor [K03156]
* IL1A (120851458): interleukin-1 alpha [K04383]
* FASLG (120880243): tumor necrosis factor ligand superfamily member 6 [K04389]
* FAS (120873794): tumor necrosis factor receptor superfamily member 6 [K04390]
* IL1B (120851459): interleukin-1 beta [K04519]
* IFNG (120857709): interferon gamma [K04687]
* IL6 (120878073): interleukin-6 [K05405]
* CD80 (120871276): T-lymphocyte activation antigen CD80 [K05412]
* CD86 (120870982): T-lymphocyte activation antigen CD86 isoform X1 [K05413]
* IL2 (120870984): interleukin-2 [K05429]
* CD28 (120854591): T-cell-specific surface glycoprotein CD28 [K06470]
* 120859564: BOLA class I histocompatibility antigen, alpha chain BL3-7-like [K06751]
* 120860566: BOLA class I histocompatibility antigen, alpha chain BL3-7-like [K06751]
* 120864527: H-2 class I histocompatibility antigen, Q10 alpha chain-like [K06751]
* 120870505: BOLA class I histocompatibility antigen, alpha chain BL3-7-like isoform X1 [K06751]
* 120870511: BOLA class I histocompatibility antigen, alpha chain BL3-7-like isoform X1 [K06751]
* 120870513: BOLA class I histocompatibility antigen, alpha chain BL3-7-like isoform X1 [K06751]
* 120859624: BOLA class I histocompatibility antigen, alpha chain BL3-7-like [K06752]
* 120860003: BOLA class I histocompatibility antigen, alpha chain BL3-7-like [K06752]
* 120860570: SLA class II histocompatibility antigen, DQ haplotype D alpha chain-like [K06752]
* 120869766: DLA class II histocompatibility antigen, DR-1 beta chain-like [K06752]
* 120869857: HLA class II histocompatibility antigen, DM alpha chain [K06752]
* 120869858: HLA class II histocompatibility antigen, DO alpha chain-like [K06752]
* 120869859: HLA class II histocompatibility antigen, DM beta chain [K06752]
* 120869865: HLA class II histocompatibility antigen, DO beta chain isoform X1 [K06752]
* 120869866: rano class II histocompatibility antigen, A beta chain-like [K06752]
* 120869867: SLA class II histocompatibility antigen, DQ haplotype D alpha chain-like [K06752]
* 120869868: DLA class II histocompatibility antigen, DR-1 beta chain-like [K06752]
* 120870613: mamu class II histocompatibility antigen, DR alpha chain [K06752]
* 120870614: DLA class II histocompatibility antigen, DR-1 beta chain-like [K06752]
* 120870615: DLA class II histocompatibility antigen, DR-1 beta chain-like [K06752]
* 120870618: boLa class II histocompatibility antigen, DQB*0101 beta chain isoform X1 [K06752]
* 120870619: SLA class II histocompatibility antigen, DQ haplotype D alpha chain-like [K06752]
* 120870620: HLA class II histocompatibility antigen, DQ alpha 2 chain-like [K06752]
* 120870621: boLa class II histocompatibility antigen, DQB*0101 beta chain-like [K06752]
* PRF1 (120865337): perforin-1 [K07818]
* 120873026: putative killer cell immunoglobulin-like receptor like protein KIR3DP1 [K07980]
